Pathway: Histidine metabolism - Xanthomonas sontii
KEGG pathway xso00340
Organism: Xanthomonas sontii (Prokaryotes > Bacteria > other Gammaproteobacteria > Xanthomonas)
The steps and any description are KEGG's general ones. This genome's genes are matched to them by orthology.
Only part of this genome's gene assignments is listed here.
Class: Metabolism > Amino acid metabolism

Histidine biosynthesis, PRPP => histidine (module M00026, complete in this genome):
1. 5-Phospho-alpha-D-ribose 1-diphosphate <=> 1-(5-Phospho-D-ribosyl)-ATP. 1-(5-Phospho-D-ribosyl)-ATP + Diphosphate <=> ATP + 5-Phospho-alpha-D-ribose 1-diphosphate (R01071, EC 2.4.2.17). Catalysed by ATP phosphoribosyltransferase: hisG (RAB70_14625).
2. 1-(5-Phospho-D-ribosyl)-ATP => Phosphoribosyl-AMP. 1-(5-Phospho-D-ribosyl)-ATP + H2O <=> Phosphoribosyl-AMP + Diphosphate (R04035, EC 3.6.1.31). Catalysed by phosphoribosyl-AMP cyclohydrolase / phosphoribosyl-ATP pyrophosphohydrolase: hisIE (RAB70_14590).
3. Phosphoribosyl-AMP => 5-(5-Phospho-D-ribosylaminoformimino)-1-(5-phosphoribosyl)-imidazole-4-carboxamide. Phosphoribosyl-AMP + H2O <=> 5-(5-Phospho-D-ribosylaminoformimino)-1-(5-phosphoribosyl)-imidazole-4-carboxamide (R04037, EC 3.5.4.19). Catalysed by phosphoribosyl-AMP cyclohydrolase / phosphoribosyl-ATP pyrophosphohydrolase: hisIE.
4. 5-(5-Phospho-D-ribosylaminoformimino)-1-(5-phosphoribosyl)-imidazole-4-carboxamide <=> N-(5'-Phospho-D-1'-ribulosylformimino)-5-amino-1-(5''-phospho-D-ribosyl)-4-imidazolecarboxamide (R04640, EC 5.3.1.16). Catalysed by phosphoribosylformimino-5-aminoimidazole carboxamide ribotide isomerase: hisA (RAB70_14600).
5. N-(5'-Phospho-D-1'-ribulosylformimino)-5-amino-1-(5''-phospho-D-ribosyl)-4-imidazolecarboxamide => D-erythro-1-(Imidazol-4-yl)glycerol 3-phosphate. N-(5'-Phospho-D-1'-ribulosylformimino)-5-amino-1-(5''-phospho-D-ribosyl)-4-imidazolecarboxamide + L-Glutamine <=> D-erythro-1-(Imidazol-4-yl)glycerol 3-phosphate + 1-(5'-Phosphoribosyl)-5-amino-4-imidazolecarboxamide + L-Glutamate (R04558, EC 4.3.2.10). Catalysed by imidazole glycerol-phosphate synthase subunit HisF: hisF (RAB70_14595); imidazole glycerol-phosphate synthase subunit HisH: hisH (RAB70_14605).
6. D-erythro-1-(Imidazol-4-yl)glycerol 3-phosphate => 3-(Imidazol-4-yl)-2-oxopropyl phosphate. D-erythro-1-(Imidazol-4-yl)glycerol 3-phosphate <=> 3-(Imidazol-4-yl)-2-oxopropyl phosphate + H2O (R03457, EC 4.2.1.19). Catalysed by imidazoleglycerol-phosphate dehydratase / histidinol-phosphatase: hisB (RAB70_14610).
7. 3-(Imidazol-4-yl)-2-oxopropyl phosphate <=> L-Histidinol phosphate. Reaction R03243.
8. L-Histidinol phosphate => L-Histidinol. L-Histidinol phosphate + H2O <=> L-Histidinol + Orthophosphate (R03013, EC 3.1.3.15). Catalysed by imidazoleglycerol-phosphate dehydratase / histidinol-phosphatase: hisB.
9. L-Histidinol => L-Histidinal. L-Histidinol + NAD+ <=> L-Histidinal + NADH + H+ (R03012, EC 1.1.1.23). Catalysed by histidinol dehydrogenase: hisD (RAB70_14620).
10. L-Histidinal => L-Histidine. L-Histidinal + H2O + NAD+ <=> L-Histidine + NADH + H+ (R01163, EC 1.1.1.23). Catalysed by histidinol dehydrogenase: hisD.

Histidine degradation, histidine => N-formiminoglutamate => glutamate (module M00045, complete in this genome):
1. L-Histidine => Urocanate. L-Histidine <=> Urocanate + Ammonia (R01168, EC 4.3.1.3). Catalysed by histidine ammonia-lyase: hutH (RAB70_12745).
2. Urocanate => 4-Imidazolone-5-propanoate. Reaction R02914.
3. 4-Imidazolone-5-propanoate => N-Formimino-L-glutamate. 4-Imidazolone-5-propanoate + H2O <=> N-Formimino-L-glutamate (R02288, EC 3.5.2.7). Catalysed by imidazolonepropionase: hutI (RAB70_12750).
4. N-Formimino-L-glutamate => N-Formyl-L-glutamate. Reaction R02286.
5. N-Formyl-L-glutamate => L-Glutamate. N-Formyl-L-glutamate + H2O <=> Formate + L-Glutamate (R00525, EC 3.5.1.68). Catalysed by N-formylglutamate deformylase: hutG (RAB70_12740).

Further reactions:
* L-Glutamate + L-Cysteine => gamma-L-Glutamyl-L-cysteine. ATP + L-Glutamate + L-Cysteine <=> ADP + Orthophosphate + gamma-L-Glutamyl-L-cysteine (R00894, EC 6.3.2.2). Catalysed by glutamate---cysteine ligase: RAB70_07725.
* L-Histidine => Hercynine. L-Histidine + 3 S-Adenosyl-L-methionine + H+ <=> Hercynine + 3 S-Adenosyl-L-homocysteine (R01169, EC 2.1.1.44). Catalysed by L-histidine Nalpha-methyltransferase: egtD (RAB70_09105).

Modules complete in this genome:
* Histidine biosynthesis, PRPP => histidine (M00026)
* Histidine degradation, histidine => N-formiminoglutamate => glutamate (M00045)
